A KEGG organism pathway
Organism: Anaerococcus obesiensis (Prokaryotes > Bacteria > other Bacillota > Anaerococcus)
Projected from a reference pathway through KEGG orthologs, so not all of it need apply to this organism.

[Reaction sequence 1]
1. L-Glutamate => L-Glutamyl 5-phosphate. ATP + L-Glutamate <=> ADP + L-Glutamyl 5-phosphate (R00239, EC 2.7.2.11). Catalysed by glutamate 5-kinase: proB (I6H46_01345).
2. L-Glutamyl 5-phosphate => L-Glutamate 5-semialdehyde. L-Glutamate 5-semialdehyde + Orthophosphate + NADP+ <=> L-Glutamyl 5-phosphate + NADPH + H+ (R03313, EC 1.2.1.41). Catalysed by glutamate-5-semialdehyde dehydrogenase: I6H46_01340.
3. L-Glutamate 5-semialdehyde <=> (S)-1-Pyrroline-5-carboxylate. L-Glutamate 5-semialdehyde <=> (S)-1-Pyrroline-5-carboxylate + H2O (R03314). Non-enzymatic.
4. (S)-1-Pyrroline-5-carboxylate <=> L-Proline. L-Proline + NADP+ <=> (S)-1-Pyrroline-5-carboxylate + NADPH + H+ (R01251, EC 1.5.1.2). Catalysed by pyrroline-5-carboxylate reductase: proC (I6H46_01335).

[Further reactions]
* N4-Acetylaminobutanal => 4-Acetamidobutanoate. N4-Acetylaminobutanal + NAD+ + H2O <=> 4-Acetamidobutanoate + NADH + H+ (R05050, EC 1.2.1.3). Catalysed by aldehyde dehydrogenase (NAD+): I6H46_08895.
* (S)-1-Pyrroline-5-carboxylate <=> L-Proline. L-Proline + NAD+ <=> (S)-1-Pyrroline-5-carboxylate + NADH + H+ (R01248, EC 1.5.1.2). Catalysed by pyrroline-5-carboxylate reductase: proC.
* 4-Aminobutyraldehyde => 4-Aminobutanoate. 4-Aminobutyraldehyde + NADP+ + H2O <=> 4-Aminobutanoate + NADPH + H+ (R01986, EC 1.2.1.3). Catalysed by aldehyde dehydrogenase (NAD+): I6H46_08895.
* 4-Aminobutyraldehyde => 4-Aminobutanoate. 4-Aminobutyraldehyde + NAD+ + H2O <=> 4-Aminobutanoate + NADH + H+ (R02549, EC 1.2.1.3). Catalysed by aldehyde dehydrogenase (NAD+): I6H46_08895.
* Putrescine => N-Acetylputrescine. Acetyl-CoA + Putrescine <=> CoA + N-Acetylputrescine (R01154, EC 2.3.1.57). Catalysed by diamine N-acetyltransferase: I6H46_00185, I6H46_00945.
* L-1-Pyrroline-3-hydroxy-5-carboxylate => Hydroxyproline. Hydroxyproline + NAD+ <=> L-1-Pyrroline-3-hydroxy-5-carboxylate + NADH + H+ (R03291, EC 1.5.1.2). Catalysed by pyrroline-5-carboxylate reductase: proC.
* L-1-Pyrroline-3-hydroxy-5-carboxylate => Hydroxyproline. Hydroxyproline + NADP+ <=> L-1-Pyrroline-3-hydroxy-5-carboxylate + NADPH + H+ (R03293, EC 1.5.1.2). Catalysed by pyrroline-5-carboxylate reductase: proC.

This pathway is Arginine and proline metabolism - Anaerococcus obesiensis.
KEGG pathway aob00330
Class: Metabolism > Amino acid metabolism

[Modules complete in this genome]
* Proline biosynthesis, glutamate => proline (M00015)
